A KEGG organism pathway
Organism: Acromyrmex echinatior (Panamanian leafcutter ant) (Eukaryotes > Animals > Insects > Hymenoptera)
The steps and any description are KEGG's general ones. This genome's genes are matched to them by orthology.

## Reactions
Succinate + Quinone => Fumarate + Hydroquinone. Quinone + Succinate <=> Hydroquinone + Fumarate (R02164, EC 1.3.5.1). Catalysed by succinate dehydrogenase (ubiquinone) flavoprotein subunit: SdhA (105151224), 105151236; succinate dehydrogenase (ubiquinone) iron-sulfur subunit: SdhB (105149467), 105151041; succinate dehydrogenase (ubiquinone) cytochrome b560 subunit: 105150305; succinate dehydrogenase (ubiquinone) membrane anchor subunit: SdhD (105150009).
Ubiquinone + NADH + H+ => Ubiquinol + NAD+. Ubiquinone + NADH + H+ + 4 H+ <=> Ubiquinol + NAD+ + 4 H+ (R11945, EC 7.1.1.2). Catalysed by NADH dehydrogenase (ubiquinone) Fe-S protein 1: ND-75 (105146361); NADH dehydrogenase (ubiquinone) Fe-S protein 2: ND-49 (105146000); NADH dehydrogenase (ubiquinone) Fe-S protein 3: ND-30 (105150697); NADH dehydrogenase (ubiquinone) Fe-S protein 7: 105147910; NADH dehydrogenase (ubiquinone) Fe-S protein 8: ND-23 (105154374); NADH dehydrogenase (ubiquinone) flavoprotein 1: ND-51 (105146574); NADH dehydrogenase (ubiquinone) flavoprotein 2: ND-24 (105154486).
Ubiquinone + Succinate <=> Ubiquinol + Fumarate (R13223, EC 1.3.5.1). Catalysed by succinate dehydrogenase (ubiquinone) flavoprotein subunit: SdhA, 105151236; succinate dehydrogenase (ubiquinone) iron-sulfur subunit: SdhB, 105151041.

## Other genes on the map
ND-18 (105154162): NADH dehydrogenase [ubiquinone] iron-sulfur protein 4, mitochondrial [K03937]
ND-15 (105144829): uncharacterized protein LOC105144829 [K03938]
ND-13A (105147302): NADH dehydrogenase [ubiquinone] iron-sulfur protein 6, mitochondrial [K03939]
NdufV3 (105150297): uncharacterized protein LOC105150297 isoform X1 [K03944]
ND-B8 (105153341): NADH dehydrogenase [ubiquinone] 1 alpha subcomplex subunit 2 [K03946]
ND-MLRQ (105147097): cytochrome c oxidase subunit NDUFA4 [K03948]
ND-13B (105144865): NADH dehydrogenase [ubiquinone] 1 alpha subcomplex subunit 5 [K03949]
ND-B14 (105146327): NADH dehydrogenase [ubiquinone] 1 alpha subcomplex subunit 6 isoform X1 [K03950]
105146586: NADH dehydrogenase [ubiquinone] 1 alpha subcomplex subunit 7-like [K03951]
ND-19 (105145639): NADH dehydrogenase [ubiquinone] 1 alpha subcomplex subunit 8 [K03952]
ND-39 (105153771): NADH dehydrogenase [ubiquinone] 1 alpha subcomplex subunit 9, mitochondrial-like [K03953]
ND-42 (105144009): NADH dehydrogenase [ubiquinone] 1 alpha subcomplex subunit 10, mitochondrial [K03954]
ND-ACP (105150156): acyl carrier protein, mitochondrial isoform X1 [K03955]
105150302: uncharacterized protein LOC105150302 [K03956]
ND-B17.2 (105153484): probable NADH dehydrogenase [ubiquinone] 1 alpha subcomplex subunit 12 [K11352]
ND-B16.6 (105147521): NADH dehydrogenase [ubiquinone] 1 alpha subcomplex subunit 13 [K11353]
105144766: NADH dehydrogenase [ubiquinone] 1 beta subcomplex subunit 1 [K03957]
Ndufb2 (105147182): NADH dehydrogenase [ubiquinone] 1 beta subcomplex subunit 2, mitochondrial-like [K03958]
ND-B12 (105152016): NADH dehydrogenase [ubiquinone] 1 beta subcomplex subunit 3 [K03959]
ND-SGDH (105152983): NADH dehydrogenase [ubiquinone] 1 beta subcomplex subunit 5, mitochondrial isoform X1 [K03961]
ND-B17 (105155093): uncharacterized protein LOC105155093 [K03962]
ND-B18 (105146629): NADH dehydrogenase [ubiquinone] 1 beta subcomplex subunit 7 [K03963]
ND-ASHI (105146239): NADH dehydrogenase [ubiquinone] 1 beta subcomplex subunit 8, mitochondrial [K03964]
ND-B22 (105144457): NADH dehydrogenase [ubiquinone] 1 beta subcomplex subunit 9 [K03965]
ND-PDSW (105155010): NADH dehydrogenase [ubiquinone] 1 beta subcomplex subunit 10 [K03966]
NP15.6 (105152702): NADH dehydrogenase [ubiquinone] 1 beta subcomplex subunit 11, mitochondrial [K11351]
ND-B14.5B (105152323): NADH dehydrogenase [ubiquinone] 1 subunit C2 [K03968]
RFeSP (105147847): cytochrome b-c1 complex subunit Rieske, mitochondrial [K00411; EC 7.1.1.8]
105148086: cytochrome b-c1 complex subunit Rieske, mitochondrial-like [K00411; EC 7.1.1.8]
Cyt-c1 (105154297): cytochrome c1, heme protein, mitochondrial [K00413]
105147608: cytochrome c1, heme protein, mitochondrial-like [K00413]
UQCR-C2 (105149270): cytochrome b-c1 complex subunit 2, mitochondrial [K00415]
UQCR-11 (105154059): cytochrome b-c1 complex subunit 6, mitochondrial [K00416]
105150306: cytochrome b-c1 complex subunit 7-like [K00417]
105149861: cytochrome b-c1 complex subunit 7-like [K00417]
UQCR-Q (105145218): cytochrome b-c1 complex subunit 8-like [K00418]
105149660: cytochrome b-c1 complex subunit 8-like [K00418]
105153170: cytochrome b-c1 complex subunit 9-like [K00419]
ox (105147942): cytochrome b-c1 complex subunit 9-like [K00419]
UQCR-6.4 (105146281): uncharacterized protein LOC105146281 [K00420]
Cox10 (105154371): protoheme IX farnesyltransferase, mitochondrial [K02257; EC 2.5.1.141]
105154189: cytochrome c oxidase subunit 4 isoform 1, mitochondrial-like [K02263]
COX5A (105151513): cytochrome c oxidase subunit 5A, mitochondrial [K02264]
105146820: cytochrome c oxidase subunit 5B, mitochondrial-like [K02265]
105153838: cytochrome c oxidase subunit 6A1, mitochondrial-like [K02266]
105154055: cytochrome c oxidase subunit 6B1 [K02267]
cype (105150622): cytochrome c oxidase subunit 6C [K02268]
COX7C (105143404): cytochrome c oxidase subunit 7C, mitochondrial [K02272]
Cox11 (105145112): cytochrome c oxidase assembly protein COX11, mitochondrial isoform X1 [K02258]
105149121: cytochrome c oxidase assembly protein COX15 homolog [K02259; EC 1.17.99.9]
Cox17 (105143752): cytochrome c oxidase copper chaperone [K02260]
105147169: cytochrome c-like [K08738]
CytC (105148992): cytochrome c [K08738]
blw (105147957): ATP synthase subunit alpha, mitochondrial [K02132]
ATPsynbeta (105153246): ATP synthase subunit beta, mitochondrial-like [K02133; EC 7.1.2.2]
ATPsyngamma (105144832): ATP synthase subunit gamma, mitochondrial isoform X1 [K02136]
ATPsyndelta (105149062): ATP synthase subunit delta, mitochondrial [K02134]
105149363: ATP synthase subunit epsilon, mitochondrial-like isoform X1 [K02135]
ATPsynO (105154025): ATP synthase subunit O, mitochondrial [K02137]
ATPsynB (105153764): ATP synthase subunit b, mitochondrial [K02127]
ATPsynC (105152130): ATP synthase lipid-binding protein, mitochondrial [K02128]
105149278: ATP synthase subunit d, mitochondrial-like [K02138]
ATPsynE (105151355): ATP synthase subunit e, mitochondrial [K02129]
ATPsynF (105146747): LOW QUALITY PROTEIN: putative ATP synthase subunit f, mitochondrial [K02130]
105147266: ATP synthase subunit g, mitochondrial [K02140]
105151594: ATP synthase-coupling factor 6, mitochondrial [K02131]
105143572: V-type proton ATPase catalytic subunit A [K02145; EC 7.1.2.2]
Vha55 (105146530): V-type proton ATPase subunit B [K02147]
Vha44 (105153823): V-type proton ATPase subunit C [K02148]
Vha36-1 (105145532): V-type proton ATPase subunit D [K02149]
105150380: probable V-type proton ATPase subunit D 2 [K02149]
Vha26 (105155000): V-type proton ATPase subunit E [K02150]
Vha14-1 (105146691): V-type proton ATPase subunit F 1 [K02151]
Vha13 (105148825): V-type proton ATPase subunit G [K02152]
VhaSFD (105143156): V-type proton ATPase subunit H-like [K02144]
Vha100-2 (105142965): V-type proton ATPase 116 kDa subunit a isoform 1 [K02154]
Vha100-1 (105147061): V-type proton ATPase 116 kDa subunit a isoform 1 isoform X1 [K02154]
Vha16 (105149104): V-type proton ATPase 16 kDa proteolipid subunit [K02155]
105148005: V-type proton ATPase 21 kDa proteolipid subunit [K03661]
VhaAC39-1 (105147254): V-type proton ATPase subunit d [K02146]
105142919: V-type proton ATPase subunit e 2-like [K02153]
105154940: uncharacterized protein LOC105154940 [K03662]
Nurf-38 (105151774): inorganic pyrophosphatase isoform X1 [K11726; EC 3.6.1.1]

Name of this pathway: Oxidative phosphorylation - Acromyrmex echinatior (Panamanian leafcutter ant)
KEGG pathway aec00190
Class: Metabolism > Energy metabolism

## Modules complete in this genome
NADH dehydrogenase (ubiquinone) Fe-S protein/flavoprotein complex, mitochondria (M00143)
Succinate dehydrogenase (ubiquinone) (M00148)
V-type ATPase, eukaryotes (M00160)
